# Solute transport > primary active transport > P-type ATPase superfamily > P2 family > P2B-type calcium cation-transporting ATPase (ACA)

Organism: Oryza sativa Kitaake
Source: MapMan bin assignment (PLAZA 5.0)

Genes assigned to this bin (11):
OsKitaake05g198400, OsKitaake03g256666, OsKitaake08g212800, OsKitaake03g079600, OsKitaake10g097900, OsKitaake11g025100, OsKitaake12g193400, OsKitaake01g465800, OsKitaake02g060400, OsKitaake12g028700, OsKitaake04g252800

Identifier: 24.1.2.2.2
Parent bin: Solute transport > primary active transport > P-type ATPase superfamily > P2 family
